Organism: Rattus norvegicus (translated from human by orthology)

Regulation collected from pathway and interaction resources:
1. A0A8I6G7A0 activates [this gene product] [SIGNOR, Wang; PMID 36551183]
2. Ppp1r3b (Protein phosphatase 1 regulatory subunit 3B) activates [this gene product] [SIGNOR, Wang; PMID 36551183]
3. Prkag2 acts on [this gene product] [SIGNOR; PMID 22233421]
4. Signalling regulators without a cited paper, each activates [this gene product]: A6KME6, Ppp1ca, Ppp1cb, Ppp1cc, Ppp1r3a [Wang]
5. Signalling regulators without a cited paper, each inhibits [this gene product]: Gsk3b [Wang]
6. Signalling regulators without a cited paper, each acts on [this gene product]: Prkaa1 [iPTMnet]
7. A0A0G2JSI8 regulates transcription of [this gene product] [HTRIdb; PMID 20610535]
8. Foxp3 regulates transcription of [this gene product] [HTRIdb; PMID 20554955]
9. Ppara (Peroxisome proliferator-activated receptor alpha) induces transcription of [this gene product] [ExTRI, NTNU.Curated; PMID 17437057]
10. Ppard represses transcription of [this gene product] [ExTRI, GEREDB, NTNU.Curated; PMID 17437057]

Target: Gys2
Identifier: D4A5K9